Pyridoxal 5'-phosphate salvage in Jiangella ureilytica

Class: Cofactor metabolism. Proteins placed by automatic annotation (unreviewed entries).

Sub-pathway: pyridoxal 5'-phosphate from pyridoxine 5'-phosphate
Step 1 of 1: pyridoxal 5'-phosphate synthase (EC 1.4.3.5). Genes: pdxH (E1212_11575, A0A4R4RP95)
  pyridoxine 5'-phosphate + O2 = pyridoxal 5'-phosphate + H2O2 [RHEA:15149]
  pyridoxamine 5'-phosphate + O2 + H2O = pyridoxal 5'-phosphate + H2O2 + NH4(+) [RHEA:15817]
